# Purine metabolism - Streptomyces changanensis
KEGG pathway schg00230
Organism: Streptomyces changanensis (Prokaryotes > Bacteria > Actinomycetota > Streptomyces)
The steps and any description are KEGG's general ones. This genome's genes are matched to them by orthology.
Class: Metabolism > Nucleotide metabolism

De novo purine biosynthesis, PRPP + glutamine => IMP (module M00048, complete in this genome)
(1) 5-Phospho-alpha-D-ribose 1-diphosphate + L-Glutamine => 5-Phosphoribosylamine. 5-Phosphoribosylamine + Diphosphate + L-Glutamate <=> L-Glutamine + 5-Phospho-alpha-D-ribose 1-diphosphate + H2O (R01072, EC 2.4.2.14). Catalysed by amidophosphoribosyltransferase: purF (NRO40_14160).
(2) 5-Phosphoribosylamine => 5'-Phosphoribosylglycinamide. ATP + 5-Phosphoribosylamine + Glycine <=> ADP + Orthophosphate + 5'-Phosphoribosylglycinamide (R04144, EC 6.3.4.13). Catalysed by phosphoribosylamine---glycine ligase: purD (NRO40_14245).
(3) 5'-Phosphoribosylglycinamide => 5'-Phosphoribosyl-N-formylglycinamide. 10-Formyltetrahydrofolate + 5'-Phosphoribosylglycinamide <=> Tetrahydrofolate + 5'-Phosphoribosyl-N-formylglycinamide (R04325, EC 2.1.2.2). Catalysed by phosphoribosylglycinamide formyltransferase 1: purN (NRO40_18425).
(4) 5'-Phosphoribosyl-N-formylglycinamide => 2-(Formamido)-N1-(5'-phosphoribosyl)acetamidine. ATP + 5'-Phosphoribosyl-N-formylglycinamide + L-Glutamine + H2O <=> ADP + Orthophosphate + 2-(Formamido)-N1-(5'-phosphoribosyl)acetamidine + L-Glutamate (R04463, EC 6.3.5.3). Catalysed by phosphoribosylformylglycinamidine synthase subunit PurS: purS (NRO40_14185); phosphoribosylformylglycinamidine synthase subunit PurQ / glutaminase: purQ (NRO40_14180); phosphoribosylformylglycinamidine synthase subunit PurL: purL (NRO40_14175).
(5) 2-(Formamido)-N1-(5'-phosphoribosyl)acetamidine => Aminoimidazole ribotide. ATP + 2-(Formamido)-N1-(5'-phosphoribosyl)acetamidine <=> ADP + Orthophosphate + Aminoimidazole ribotide (R04208, EC 6.3.3.1). Catalysed by phosphoribosylformylglycinamidine cyclo-ligase: purM (NRO40_14155).
(6) Aminoimidazole ribotide => 5-Carboxyamino-1-(5-phospho-D-ribosyl)imidazole. ATP + Aminoimidazole ribotide + HCO3- <=> ADP + Orthophosphate + 5-Carboxyamino-1-(5-phospho-D-ribosyl)imidazole (R07404, EC 6.3.4.18). Catalysed by 5-(carboxyamino)imidazole ribonucleotide synthase: NRO40_11585.
(7) 5-Carboxyamino-1-(5-phospho-D-ribosyl)imidazole <=> 1-(5-Phospho-D-ribosyl)-5-amino-4-imidazolecarboxylate (R07405, EC 5.4.99.18). Catalysed by 5-(carboxyamino)imidazole ribonucleotide mutase: purE (NRO40_11580).
(8) 1-(5-Phospho-D-ribosyl)-5-amino-4-imidazolecarboxylate <=> 1-(5'-Phosphoribosyl)-5-amino-4-(N-succinocarboxamide)-imidazole. ATP + 1-(5-Phospho-D-ribosyl)-5-amino-4-imidazolecarboxylate + L-Aspartate <=> ADP + Orthophosphate + 1-(5'-Phosphoribosyl)-5-amino-4-(N-succinocarboxamide)-imidazole (R04591, EC 6.3.2.6). Catalysed by phosphoribosylaminoimidazole-succinocarboxamide synthase: NRO40_14230.
(9) 1-(5'-Phosphoribosyl)-5-amino-4-(N-succinocarboxamide)-imidazole <=> 1-(5'-Phosphoribosyl)-5-amino-4-imidazolecarboxamide. 1-(5'-Phosphoribosyl)-5-amino-4-(N-succinocarboxamide)-imidazole <=> Fumarate + 1-(5'-Phosphoribosyl)-5-amino-4-imidazolecarboxamide (R04559, EC 4.3.2.2). Catalysed by adenylosuccinate lyase: purB (NRO40_03405).
(10) 1-(5'-Phosphoribosyl)-5-amino-4-imidazolecarboxamide => 1-(5'-Phosphoribosyl)-5-formamido-4-imidazolecarboxamide. 10-Formyltetrahydrofolate + 1-(5'-Phosphoribosyl)-5-amino-4-imidazolecarboxamide <=> Tetrahydrofolate + 1-(5'-Phosphoribosyl)-5-formamido-4-imidazolecarboxamide (R04560, EC 2.1.2.3). Catalysed by phosphoribosylaminoimidazolecarboxamide formyltransferase / IMP cyclohydrolase: purH (NRO40_18430).
(11) 1-(5'-Phosphoribosyl)-5-formamido-4-imidazolecarboxamide <=> IMP. IMP + H2O <=> 1-(5'-Phosphoribosyl)-5-formamido-4-imidazolecarboxamide (R01127, EC 3.5.4.10). Catalysed by phosphoribosylaminoimidazolecarboxamide formyltransferase / IMP cyclohydrolase: purH.

Purine degradation, xanthine => urea (module M00546, complete in this genome)
(1) Xanthine => Urate. Xanthine + NAD+ + H2O <=> Urate + NADH + H+ (R02103, EC 1.17.1.4). Catalysed by xanthine dehydrogenase YagR molybdenum-binding subunit: NRO40_24070; xanthine dehydrogenase YagS FAD-binding subunit: NRO40_24065; xanthine dehydrogenase YagT iron-sulfur-binding subunit: NRO40_24060.
(2) Urate => 5-Hydroxyisourate. Urate + Oxygen + H2O <=> 5-Hydroxyisourate + Hydrogen peroxide (R02106, EC 1.7.3.3). Catalysed by urate oxidase: pucL (NRO40_24405).
(3) 5-Hydroxyisourate => 5-Hydroxy-2-oxo-4-ureido-2,5-dihydro-1H-imidazole-5-carboxylate. 5-Hydroxyisourate + H2O <=> 5-Hydroxy-2-oxo-4-ureido-2,5-dihydro-1H-imidazole-5-carboxylate (R06601, EC 3.5.2.17). Catalysed by 5-hydroxyisourate hydrolase: uraH (NRO40_24400).
(4) 5-Hydroxy-2-oxo-4-ureido-2,5-dihydro-1H-imidazole-5-carboxylate => (S)-Allantoin. 5-Hydroxy-2-oxo-4-ureido-2,5-dihydro-1H-imidazole-5-carboxylate <=> (S)-Allantoin + CO2 (R06604, EC 4.1.1.97). Catalysed by 2-oxo-4-hydroxy-4-carboxy-5-ureidoimidazoline decarboxylase: NRO40_18630, uraD (NRO40_24395).
(5) (S)-Allantoin <=> Allantoate. (S)-Allantoin + H2O <=> Allantoate (R02425, EC 3.5.2.5). Catalysed by allantoinase: allB (NRO40_24475).
(6) Allantoate <=> Urea. Allantoate + H2O <=> (S)-Ureidoglycolate + Urea (R02422, EC 3.5.3.4). Catalysed by allantoicase: alc (NRO40_24480).

Adenine ribonucleotide degradation, AMP => Urate (module M00958, complete in this genome)
(1) AMP => IMP. Reaction R00181. No gene is listed for this step.
(2) IMP => Inosine. IMP + H2O <=> Inosine + Orthophosphate (R01126, EC 3.1.3.5). Catalysed by 5'-nucleotidase: NRO40_13820; 5'-nucleotidase: NRO40_10640.
(3) From the substrate of step 1: AMP => Adenosine. AMP + H2O <=> Adenosine + Orthophosphate (R00183, EC 3.1.3.5). Catalysed by 5'-nucleotidase: NRO40_13820; 5'-nucleotidase: NRO40_10640.
(4) Adenosine => Inosine. Adenosine + H2O <=> Inosine + Ammonia (R01560, EC 3.5.4.4). Catalysed by adenosine deaminase: NRO40_17805, NRO40_18775, NRO40_24850, NRO40_28805; purine-nucleoside/S-methyl-5'-thioadenosine phosphorylase / adenosine deaminase: pgeF (NRO40_07025).
(5) Inosine <=> Hypoxanthine. Inosine + Orthophosphate <=> Hypoxanthine + alpha-D-Ribose 1-phosphate (R01863, EC 2.4.2.1). Catalysed by purine-nucleoside phosphorylase: NRO40_18875; purine-nucleoside/S-methyl-5'-thioadenosine phosphorylase / adenosine deaminase: pgeF.
(6) Hypoxanthine => Xanthine. Hypoxanthine + NAD+ + H2O <=> Xanthine + NADH + H+ (R01768, EC 1.17.1.4). Catalysed by xanthine dehydrogenase YagR molybdenum-binding subunit: NRO40_24070; xanthine dehydrogenase YagS FAD-binding subunit: NRO40_24065; xanthine dehydrogenase YagT iron-sulfur-binding subunit: NRO40_24060.
(7) Xanthine => Urate. Reaction R02103 (NRO40_24070, NRO40_24065, NRO40_24060), as in step 1 of module M00546.

Guanine ribonucleotide biosynthesis, IMP => GDP,GTP (module M00050, complete in this genome)
(1) IMP => Xanthosine 5'-phosphate. IMP + NAD+ + H2O <=> Xanthosine 5'-phosphate + NADH + H+ (R01130, EC 1.1.1.205). Catalysed by IMP dehydrogenase: guaB (NRO40_18225), NRO40_18230.
(2) Xanthosine 5'-phosphate => GMP. ATP + Xanthosine 5'-phosphate + Ammonia <=> AMP + Diphosphate + GMP (R01230, EC 6.3.5.2). Catalysed by GMP synthase (glutamine-hydrolysing): guaA (NRO40_18295). Alternatively: ATP + Xanthosine 5'-phosphate + L-Glutamine + H2O <=> AMP + Diphosphate + GMP + L-Glutamate (R01231, EC 6.3.5.2). Catalysed by GMP synthase (glutamine-hydrolysing): guaA.
(3) GMP <=> GDP. ATP + GMP <=> ADP + GDP (R00332, EC 2.7.4.8). Catalysed by guanylate kinase: gmk (NRO40_04200).
(4) GDP <=> GTP. ATP + GDP <=> ADP + GTP (R00330, EC 2.7.4.6). Catalysed by nucleoside-diphosphate kinase: ndk (NRO40_09450).

Adenine ribonucleotide biosynthesis, IMP => ADP,ATP (module M00049, complete in this genome)
(1) IMP => N6-(1,2-Dicarboxyethyl)-AMP. GTP + IMP + L-Aspartate <=> GDP + Orthophosphate + N6-(1,2-Dicarboxyethyl)-AMP (R01135, EC 6.3.4.4). Catalysed by adenylosuccinate synthase: NRO40_16040.
(2) N6-(1,2-Dicarboxyethyl)-AMP => AMP. N6-(1,2-Dicarboxyethyl)-AMP <=> Fumarate + AMP (R01083, EC 4.3.2.2). Catalysed by adenylosuccinate lyase: purB.
(3) AMP <=> ADP. ATP + AMP <=> 2 ADP (R00127, EC 2.7.4.3). Catalysed by adenylate kinase: NRO40_18015.
(4) ADP <=> ATP. ATP + NDP <=> ADP + Nucleoside triphosphate (R00331, EC 2.7.4.6). Catalysed by nucleoside-diphosphate kinase: ndk.

Deoxyribonucleotide biosynthesis, ADP/GDP/CDP/UDP => dATP/dGTP/dCTP/dUTP (module M00053, complete in this genome)
(1) ADP => dADP. dADP + Thioredoxin disulfide + H2O <=> Thioredoxin + ADP (R02017, EC 1.17.4.1). Catalysed by ribonucleoside-diphosphate reductase alpha chain: NRO40_20040, NRO40_22475; ribonucleoside-diphosphate reductase beta chain: NRO40_20035.
(2) dADP <=> dATP. ATP + dADP <=> ADP + dATP (R01137, EC 2.7.4.6). Catalysed by nucleoside-diphosphate kinase: ndk.
(3) New starting compound: GDP => dGDP. dGDP + Thioredoxin disulfide + H2O <=> GDP + Thioredoxin (R02019, EC 1.17.4.1). Catalysed by ribonucleoside-diphosphate reductase alpha chain: NRO40_20040, NRO40_22475; ribonucleoside-diphosphate reductase beta chain: NRO40_20035.
(4) dGDP <=> dGTP. ATP + dGDP <=> ADP + dGTP (R01857, EC 2.7.4.6). Catalysed by nucleoside-diphosphate kinase: ndk.
(5) New starting compound: CDP => dCDP. dCDP + Thioredoxin disulfide + H2O <=> Thioredoxin + CDP (R02024, EC 1.17.4.1). Catalysed by ribonucleoside-diphosphate reductase alpha chain: NRO40_20040, NRO40_22475; ribonucleoside-diphosphate reductase beta chain: NRO40_20035.
(6) dCDP => dCTP. ATP + dCDP <=> ADP + dCTP (R02326, EC 2.7.4.6). Catalysed by nucleoside-diphosphate kinase: ndk.
(7) New starting compound: UDP => dUDP. dUDP + Thioredoxin disulfide + H2O <=> Thioredoxin + UDP (R02018, EC 1.17.4.1). Catalysed by ribonucleoside-diphosphate reductase alpha chain: NRO40_20040, NRO40_22475; ribonucleoside-diphosphate reductase beta chain: NRO40_20035.
(8) dUDP => dUTP. ATP + dUDP <=> ADP + dUTP (R02331, EC 2.7.4.6). Catalysed by nucleoside-diphosphate kinase: ndk.

Guanine ribonucleotide degradation, GMP => Urate (module M00959, partly present)
(1) GMP => Guanosine. GMP + H2O <=> Guanosine + Orthophosphate (R01227, EC 3.1.3.5). Catalysed by 5'-nucleotidase: NRO40_13820; 5'-nucleotidase: NRO40_10640.
(2) Guanosine <=> Guanine. Guanosine + Orthophosphate <=> Guanine + alpha-D-Ribose 1-phosphate (R02147, EC 2.4.2.1). Catalysed by purine-nucleoside phosphorylase: NRO40_18875; purine-nucleoside/S-methyl-5'-thioadenosine phosphorylase / adenosine deaminase: pgeF.
(3) Guanine => Xanthine. Reaction R01676. No gene is listed for this step.
(4) Xanthine => Urate. Reaction R02103 (NRO40_24070, NRO40_24065, NRO40_24060), as in step 1 of module M00546.

Further reactions
- D-Ribose 5-phosphate => 5-Phospho-alpha-D-ribose 1-diphosphate. ATP + D-Ribose 5-phosphate <=> AMP + 5-Phospho-alpha-D-ribose 1-diphosphate (R01049, EC 2.7.6.1). Catalysed by ribose-phosphate pyrophosphokinase: NRO40_12035.
- 1-(5'-Phosphoribosyl)-5-amino-4-imidazolecarboxamide <=> 5-Amino-4-imidazolecarboxyamide. 1-(5'-Phosphoribosyl)-5-amino-4-imidazolecarboxamide + Diphosphate <=> 5-Amino-4-imidazolecarboxyamide + 5-Phospho-alpha-D-ribose 1-diphosphate (R04378, EC 2.4.2.7). Catalysed by adenine phosphoribosyltransferase: NRO40_04375.
- Adenine => Hypoxanthine. Adenine + H2O <=> Hypoxanthine + Ammonia (R01244, EC 3.5.4.2). Catalysed by adenine deaminase: NRO40_09120.
- Hypoxanthine => IMP. IMP + Diphosphate <=> Hypoxanthine + 5-Phospho-alpha-D-ribose 1-diphosphate (R01132, EC 2.4.2.8). Catalysed by hypoxanthine phosphoribosyltransferase: hpt (NRO40_16750).
- Adenine <=> Deoxyadenosine. Deoxyadenosine + Orthophosphate <=> Adenine + 2-Deoxy-D-ribose 1-phosphate (R02557, EC 2.4.2.1). Catalysed by purine-nucleoside phosphorylase: NRO40_18875.
- dAMP <=> dADP. ATP + dAMP <=> ADP + dADP (R01547, EC 2.7.4.3). Catalysed by adenylate kinase: NRO40_18015.
- dAMP <=> Deoxyadenosine. dAMP + H2O <=> Deoxyadenosine + Orthophosphate (R02088, EC 3.1.3.5). Catalysed by 5'-nucleotidase: NRO40_13820; 5'-nucleotidase: NRO40_10640.
- Deoxyadenosine => Deoxyinosine. Deoxyadenosine + H2O <=> Deoxyinosine + Ammonia (R02556, EC 3.5.4.4). Catalysed by adenosine deaminase: NRO40_17805, NRO40_18775, NRO40_24850, NRO40_28805.
- Deoxyinosine <=> Hypoxanthine. Deoxyinosine + Orthophosphate <=> Hypoxanthine + 2-Deoxy-D-ribose 1-phosphate (R02748, EC 2.4.2.1). Catalysed by purine-nucleoside phosphorylase: NRO40_18875.
- AMP <=> Adenine. AMP + Diphosphate <=> Adenine + 5-Phospho-alpha-D-ribose 1-diphosphate (R00190, EC 2.4.2.7). Catalysed by adenine phosphoribosyltransferase: NRO40_04375.
- Adenosine <=> AMP. ATP + Adenosine <=> ADP + AMP (R00185, EC 2.7.1.20). Catalysed by adenosine kinase: NRO40_07390.
- Adenosine <=> Adenine. Adenosine + Orthophosphate <=> Adenine + alpha-D-Ribose 1-phosphate (R01561, EC 2.4.2.1). Catalysed by purine-nucleoside phosphorylase: NRO40_18875; purine-nucleoside/S-methyl-5'-thioadenosine phosphorylase / adenosine deaminase: pgeF.
- Xanthine => Xanthosine 5'-phosphate. Xanthosine 5'-phosphate + Diphosphate <=> Xanthine + 5-Phospho-alpha-D-ribose 1-diphosphate (R02142, EC 2.4.2.8). Catalysed by hypoxanthine phosphoribosyltransferase: hpt.
- Xanthosine 5'-phosphate => Xanthosine. Xanthosine 5'-phosphate + H2O <=> Xanthosine + Orthophosphate (R02719, EC 3.1.3.5). Catalysed by 5'-nucleotidase: NRO40_13820; 5'-nucleotidase: NRO40_10640.
- Xanthosine <=> Xanthine. Xanthosine + Orthophosphate <=> Xanthine + alpha-D-Ribose 1-phosphate (R02297, EC 2.4.2.1). Catalysed by purine-nucleoside phosphorylase: NRO40_18875.
- Urea => HCO3- + Ammonia. Urea + 2 H2O <=> HCO3- + 2 Ammonia (R13420, EC 3.5.1.5). Catalysed by urease subunit alpha: NRO40_03295, NRO40_21360; urease subunit beta: NRO40_03300; urease subunit gamma: NRO40_03305; urease subunit gamma/beta: ureA (NRO40_21355).
- ADP => P1,P4-Bis(5'-adenosyl)tetraphosphate. ADP + ATP <=> Orthophosphate + P1,P4-Bis(5'-adenosyl)tetraphosphate (R00126, EC 2.7.7.53). Catalysed by ATP adenylyltransferase: NRO40_04460.
- ATP => 3',5'-Cyclic AMP. ATP <=> 3',5'-Cyclic AMP + Diphosphate (R00089, EC 4.6.1.1). Catalysed by adenylate cyclase: NRO40_18945; adenylate cyclase, class 2: cyaB (NRO40_12585).
- GMP => IMP. IMP + Ammonia + NADP+ <=> GMP + NADPH + H+ (R01134, EC 1.7.1.7). Catalysed by GMP reductase: NRO40_04130.
- Guanine => GMP. GMP + Diphosphate <=> Guanine + 5-Phospho-alpha-D-ribose 1-diphosphate (R01229, EC 2.4.2.8). Catalysed by hypoxanthine phosphoribosyltransferase: hpt.
- dGTP => dGMP. dGTP + H2O <=> dGMP + Diphosphate (R01855, EC 3.6.1.-). Catalysed by XTP/dITP diphosphohydrolase: rdgB (NRO40_10770).
- dGMP <=> Deoxyguanosine. dGMP + H2O <=> Deoxyguanosine + Orthophosphate (R01968, EC 3.1.3.5). Catalysed by 5'-nucleotidase: NRO40_13820; 5'-nucleotidase: NRO40_10640.
- dGMP <=> dGDP. ATP + dGMP <=> ADP + dGDP (R02090, EC 2.7.4.8). Catalysed by guanylate kinase: gmk.
- N6-Succino-2-amino-2'-deoxyadenylate => dZMP. N6-Succino-2-amino-2'-deoxyadenylate <=> dZMP + Fumarate (R12851, EC 4.3.2.2). Catalysed by adenylosuccinate lyase: purB.
- dZMP => dZDP. dZMP + ATP <=> dZDP + ADP (R12852, EC 2.7.4.8). Catalysed by guanylate kinase: gmk.
- dZDP => dZTP. dZDP + ATP <=> dZTP + ADP (R12853, EC 2.7.4.6). Catalysed by nucleoside-diphosphate kinase: ndk.
- Deoxyguanosine <=> Guanine. Deoxyguanosine + Orthophosphate <=> Guanine + 2-Deoxy-D-ribose 1-phosphate (R01969, EC 2.4.2.1). Catalysed by purine-nucleoside phosphorylase: NRO40_18875.
- dGTP => Deoxyguanosine. dGTP + H2O <=> Deoxyguanosine + Triphosphate (R01856, EC 3.1.5.1). Catalysed by dGTPase: NRO40_08905.
- GTP => Guanosine 3'-diphosphate 5'-triphosphate. ATP + GTP <=> AMP + Guanosine 3'-diphosphate 5'-triphosphate (R00429, EC 2.7.6.5). Catalysed by GTP diphosphokinase / guanosine-3',5'-bis(diphosphate) 3'-diphosphatase: NRO40_04370, NRO40_22435.
- Guanosine 3'-diphosphate 5'-triphosphate <=> Guanosine 3',5'-bis(diphosphate). Guanosine 3'-diphosphate 5'-triphosphate + H2O <=> Guanosine 3',5'-bis(diphosphate) + Orthophosphate (R03409, EC 3.6.1.11, 3.6.1.40). Catalysed by exopolyphosphatase / guanosine-5'-triphosphate,3'-diphosphate pyrophosphatase: NRO40_11855, NRO40_16985.
- Guanosine 3',5'-bis(diphosphate) <=> GDP. Guanosine 3',5'-bis(diphosphate) + H2O <=> GDP + Diphosphate (R00336, EC 3.1.7.2). Catalysed by GTP diphosphokinase / guanosine-3',5'-bis(diphosphate) 3'-diphosphatase: NRO40_04370, NRO40_22435.
- GTP => 3',5'-Cyclic GMP. GTP <=> 3',5'-Cyclic GMP + Diphosphate (R00434, EC 4.6.1.1). Catalysed by adenylate cyclase: NRO40_18945; adenylate cyclase, class 2: cyaB.
- IDP <=> ITP. ATP + IDP <=> ADP + ITP (R00722, EC 2.7.4.6). Catalysed by nucleoside-diphosphate kinase: ndk.
- ITP => IMP. ITP + H2O <=> IMP + Diphosphate (R00720, EC 3.6.1.66). Catalysed by XTP/dITP diphosphohydrolase: rdgB.
- XTP => Xanthosine 5'-phosphate. XTP + H2O <=> Xanthosine 5'-phosphate + Diphosphate (R02720, EC 3.6.1.66). Catalysed by XTP/dITP diphosphohydrolase: rdgB.
- dIDP <=> dITP. ATP + dIDP <=> ADP + dITP (R03530, EC 2.7.4.6). Catalysed by nucleoside-diphosphate kinase: ndk.
- dITP => 2'-Deoxyinosine 5'-phosphate. dITP + H2O <=> 2'-Deoxyinosine 5'-phosphate + Diphosphate (R03531, EC 3.6.1.66). Catalysed by XTP/dITP diphosphohydrolase: rdgB.
- 2',3'-Cyclic AMP => 3'-AMP. 2',3'-Cyclic AMP + H2O <=> 3'-AMP (R03537, EC 3.1.4.16). Catalysed by 2',3'-cyclic-nucleotide 2'-phosphodiesterase / 3'-nucleotidase: NRO40_06725.
- 3'-AMP => Adenosine. 3'-AMP + H2O <=> Adenosine + Orthophosphate (R01562, EC 3.1.3.6). Catalysed by 2',3'-cyclic-nucleotide 2'-phosphodiesterase / 3'-nucleotidase: NRO40_06725.
- 2',3'-Cyclic GMP => Guanosine 3'-phosphate. 2',3'-Cyclic GMP + H2O <=> Guanosine 3'-phosphate (R05135, EC 3.1.4.16). Catalysed by 2',3'-cyclic-nucleotide 2'-phosphodiesterase / 3'-nucleotidase: NRO40_06725.
- Guanosine 3'-phosphate => Guanosine. Guanosine 3'-phosphate + H2O <=> Guanosine + Orthophosphate (R02148, EC 3.1.3.6). Catalysed by 2',3'-cyclic-nucleotide 2'-phosphodiesterase / 3'-nucleotidase: NRO40_06725.
- Sulfate => Adenylyl sulfate. ATP + Sulfate <=> Diphosphate + Adenylyl sulfate (R00529, EC 2.7.7.4). Catalysed by sulfate adenylyltransferase subunit 1: NRO40_23705, NRO40_23845; sulfate adenylyltransferase subunit 2: cysD (NRO40_23700), cysD (NRO40_23850).
- Adenylyl sulfate => 3'-Phosphoadenylyl sulfate. ATP + Adenylyl sulfate <=> ADP + 3'-Phosphoadenylyl sulfate (R00509, EC 2.7.1.25). Catalysed by adenylylsulfate kinase: cysC (NRO40_23695), NRO40_23715, cysC (NRO40_23855).
- Adenylyl sulfate => P1,P4-Bis(5'-adenosyl)tetraphosphate. Adenylyl sulfate + ATP <=> Sulfate + P1,P4-Bis(5'-adenosyl)tetraphosphate (R01618, EC 2.7.7.53). Catalysed by ATP adenylyltransferase: NRO40_04460.

Modules complete in this genome
- De novo purine biosynthesis, PRPP + glutamine => IMP (M00048)
- Adenine ribonucleotide biosynthesis, IMP => ADP,ATP (M00049)
- Guanine ribonucleotide biosynthesis, IMP => GDP,GTP (M00050)
- Deoxyribonucleotide biosynthesis, ADP/GDP/CDP/UDP => dATP/dGTP/dCTP/dUTP (M00053)
- PRPP biosynthesis, ribose-5P => PRPP (M00005)
- Purine degradation, xanthine => urea (M00546)
- Adenine ribonucleotide degradation, AMP => Urate (M00958)
